A KEGG organism pathway
Organism: Sorex araneus (European shrew) (Eukaryotes > Animals > Mammals > Eulipotyphla)
Genes are placed on KEGG's reference pathway by orthology. The organism may not use every step.

[Genes]
- TYRO3 (101554933): TYRO3 protein tyrosine kinase 3 [K05116; EC 2.7.10.1]
- 101537047: CD209 antigen-like protein C [K06563]
- 101537314: CD209 antigen-like protein E [K06563]
- 101537573: CD209 antigen [K06563]
- 101559427: CD209 antigen-like protein E [K06563]
- PHB1 (101551217): prohibitin isoform X1 [K17080]
- 101552523: prohibitin-like [K17080]
- 101541526: hepatitis A virus cellular receptor 1 homolog [K20413]
- MXRA8 (101553415): LOW QUALITY PROTEIN: matrix-remodeling-associated protein 8 [K24402]

Name of this pathway: Virion - Flavivirus and Alphavirus - Sorex araneus (European shrew)
KEGG pathway sara03264
Class: Genetic Information Processing > Information processing in viruses
